Organism: Cloacibacillus porcorum. Proteins placed by automatic annotation (unreviewed entries).

Sub-pathway: D-glycero-alpha-D-manno-heptose 7-phosphate and D-glycero-beta-D-manno-heptose 7-phosphate from sedoheptulose 7-phosphate
Step 1 of 1: D-sedoheptulose-7-phosphate isomerase (EC 5.3.1.28). Genes: gmhA (BED41_12590, A0A1B2I9M9)
  2 D-sedoheptulose 7-phosphate = D-glycero-alpha-D-manno-heptose 7-phosphate + D-glycero-beta-D-manno-heptose 7-phosphate [RHEA:27489]

Pathway: D-glycero-D-manno-heptose 7-phosphate biosynthesis (carbohydrate biosynthesis) in Cloacibacillus porcorum.
